# Nucleotide excision repair - Thermobifida halotolerans
KEGG pathway thao03420
Organism: Thermobifida halotolerans (Prokaryotes > Bacteria > Actinomycetota > Thermobifida)
The steps and any description are KEGG's general ones. This genome's genes are matched to them by orthology.
Class: Genetic Information Processing > Replication and repair

[Genes]
mfd (NI17_022815): transcription-repair coupling factor [K03723; EC 5.6.2.4]
uvrA (NI17_012460): excinuclease ABC subunit UvrA [K03701]
uvrB (NI17_003445): excinuclease ABC subunit UvrB [K03702]
uvrC (NI17_012440): excinuclease ABC subunit UvrC [K03703]
NI17_023365: ATP-dependent helicase [K03657; EC 5.6.2.4]
NI17_023395: ATP-dependent DNA helicase UvrD2 [K03657; EC 5.6.2.4]
pcrA (NI17_015835): DNA helicase PcrA [K03657; EC 5.6.2.4]
ligA (NI17_023850): NAD-dependent DNA ligase LigA [K01972; EC 6.5.1.2]
NI17_021540: DEAD/DEAH box helicase [K10843; EC 5.6.2.4]
